Organism: Thiopseudomonas denitrificans. Proteins placed by automatic annotation (unreviewed entries).

Sub-pathway: protoheme from protoporphyrin-IX
Step 1 of 1: protoporphyrin ferrochelatase (EC 4.98.1.1); coproporphyrin ferrochelatase (EC 4.99.1.9). Genes: hemH (DFQ45_11329, A0A4V3D4J9)
  heme b + 2 H(+) = protoporphyrin IX + Fe(2+) [RHEA:22584]
  Fe-coproporphyrin III + 2 H(+) = coproporphyrin III + Fe(2+) [RHEA:49572]

Not placed at a step:
Other members. Genes: DFQ45_10230 (A0A4R6U1Y6)

Pathway: protoheme biosynthesis (porphyrin-containing compound metabolism) in Thiopseudomonas denitrificans.
